A KEGG organism pathway
Organism: Microbacterium wangruii (Prokaryotes > Bacteria > Actinomycetota > Microbacterium)
Projected from a reference pathway through KEGG orthologs, so not all of it need apply to this organism.
Only part of this genome's gene assignments is listed here.

Reactions
* D-Fructose 6-phosphate <=> D-Mannose 6-phosphate. D-Mannose 6-phosphate <=> D-Fructose 6-phosphate (R00772, EC 5.3.1.8). Catalysed by mannose-6-phosphate isomerase: manA (QNO26_11455).
* D-Fructose 1,6-bisphosphate => D-Fructose 6-phosphate. D-Fructose 1,6-bisphosphate + H2O <=> D-Fructose 6-phosphate + Orthophosphate (R00762, EC 3.1.3.11). Catalysed by fructose-1,6-bisphosphatase II: glpX (QNO26_05935).
* D-Fructose => D-Fructose 1-phosphate. Protein N(pi)-phospho-L-histidine + D-Fructose <=> Protein histidine + D-Fructose 1-phosphate (R03232, EC 2.7.1.202). Catalysed by fructose PTS system EIIBC or EIIC component: QNO26_08880.
* alpha-D-Glucose <=> D-Fructose (R00878, EC 5.3.1.5). Catalysed by xylose isomerase: xylA (QNO26_13170).
* D-Allose 6-phosphate <=> D-Allulose 6-phosphate (R09030, EC 5.3.1.6). Catalysed by ribose 5-phosphate isomerase B: QNO26_13055.

Name of this pathway: Fructose and mannose metabolism - Microbacterium wangruii
KEGG pathway mwn00051
Class: Metabolism > Carbohydrate metabolism

Modules complete in this genome
* GDP-Man biosynthesis, Fru-6P => GDP-Man (M01000)
